Peptidyl-diphthamide biosynthesis in Lomentospora prolificans

Class: Protein modification. Proteins placed by automatic annotation (unreviewed entries).

Member: 2-(3-amino-3-carboxypropyl)histidine synthase (EC 2.5.1.108). Genes: jhhlp_006849 (A0A2N3N2W1)
  L-histidyl-[translation elongation factor 2] + S-adenosyl-L-methionine = 2-[(3S)-amino-3-carboxypropyl]-L-histidyl-[translation elongation factor 2] + S-methyl-5'-thioadenosine + H(+) [RHEA:36783]
Member: diphthine methyl ester synthase (EC 2.1.1.314). Genes: jhhlp_005972 (A0A2N3N4K7)
  2-[(3S)-amino-3-carboxypropyl]-L-histidyl-[translation elongation factor 2] + 4 S-adenosyl-L-methionine = diphthine methyl ester-[translation elongation factor 2] + 4 S-adenosyl-L-homocysteine + 3 H(+) [RHEA:42652]
Member. Genes: jhhlp_005626 (A0A2N3N3N7)
  2 [3Fe-4S](0)-[protein] + 2 Fe(2+)-[Dph3] + NADH = 2 [4Fe-4S](1+)-[protein] + 2 [Dph3] + NAD(+) + H(+) [RHEA:71239]
  [3Fe-4S](1+)-[protein] + Fe(2+)-[Dph3] = [3Fe-4S](0)-[protein] + Fe(3+)-[Dph3] [RHEA:71235]
Other members. Genes: jhhlp_007412 (A0A2N3N2M1), jhhlp_004544 (A0A2N3NBY4)
